UDP-alpha-D-glucuronate biosynthesis in Rhizobium pisi

Class: Nucleotide-sugar biosynthesis. Proteins placed by automatic annotation (unreviewed entries).

Sub-pathway: UDP-alpha-D-glucuronate from UDP-alpha-D-glucose
Step 1 of 1: UDP-glucose 6-dehydrogenase (EC 1.1.1.22). Genes: FHS26_002029 (A0A427N1J9)
  UDP-alpha-D-glucose + 2 NAD(+) + H2O = UDP-alpha-D-glucuronate + 2 NADH + 3 H(+) [RHEA:23596]
